Pyrimidine salvage in Thermovirga lienii DSM 17291

Genome GCF_000233775.1 (Synergistota); 7 of 11 orthologous groups present.

- Cdd, Cytidine deaminase (COG0295; EC 3.5.4.5): TLIE_RS03985 (WP_014162931.1, 142 aa)
- SsnA, Cytosine deaminase (COG0402; EC 3.5.4.1): TLIE_RS04480 (WP_014163023.1, 424 aa)
- Upp, Uracil phosphoribosyltransferase (COG0035; EC 2.4.2.9): TLIE_RS05440 (WP_014163209.1, 369 aa)
- PyrR, Uracil phosphoribosyltransferase (COG2065; EC 2.4.2.9): TLIE_RS05680 (WP_014163248.1, 180 aa)
- Udk, Uridine kinase (COG0572; EC 2.7.1.48): TLIE_RS08055 (WP_014163684.1, 545 aa)
- DeoA, Thymidine phosphorylase (COG0213; EC 2.4.2.4): TLIE_RS04570 (WP_014163041.1, 438 aa)
- NrdA, Ribonucleotide reductase alpha subunit (COG0209; EC 1.17.4.1): TLIE_RS01485 (WP_014162455.1, 1082 aa)
Not found in this genome: NrdB (COG0208), Tdk (COG1435), Udp (COG2820), URH1 (COG1957)
